Pathway: Pinene, camphor and geraniol degradation - Leifsonia xyli subsp. xyli CTCB07
KEGG pathway lxx00907
Organism: Leifsonia xyli subsp. xyli CTCB07 (Prokaryotes > Bacteria > Actinomycetota > Leifsonia)
Derived from the reference map by orthology, which does not show that the pathway is active here.
Class: Metabolism > Metabolism of terpenoids and polyketides

Reactions:
  7-Methyl-3-oxo-6-octenoyl-CoA => 5-Methylhex-4-enoyl-CoA. 7-Methyl-3-oxo-6-octenoyl-CoA + CoA <=> 5-Methylhex-4-enoyl-CoA + Acetyl-CoA (R08091, EC 2.3.1.16). Catalysed by acetyl-CoA acyltransferase: atoB (Lxx10480).
  5-Methyl-3-oxo-4-hexenoyl-CoA => 3-Methylcrotonyl-CoA. 5-Methyl-3-oxo-4-hexenoyl-CoA + CoA <=> 3-Methylcrotonyl-CoA + Acetyl-CoA (R08095, EC 2.3.1.16). Catalysed by acetyl-CoA acyltransferase: atoB.
